3-deoxy-D-manno-octulosonate biosynthesis in Spirosoma oryzae

Class: Carbohydrate biosynthesis. Proteins placed by automatic annotation (unreviewed entries).

Sub-pathway: 3-deoxy-D-manno-octulosonate from D-ribulose 5-phosphate
Step 2 of 3: 3-deoxy-8-phosphooctulonate synthase (EC 2.5.1.55). Genes: CLV58_107127 (A0A2T0T314)
  D-arabinose 5-phosphate + phosphoenolpyruvate + H2O = 3-deoxy-alpha-D-manno-2-octulosonate-8-phosphate + phosphate [RHEA:14053]
